Isopentenyl diphosphate biosynthesis via mevalonate pathway in Streptomyces roseirectus

Class: Isoprenoid biosynthesis. Proteins placed by automatic annotation (unreviewed entries).

Other members. Genes: mvk (IAG44_38240, A0A7H0IPK5), IAG44_38250 (A0A7H0IPK7)
